Pyridoxal 5'-phosphate salvage in Catenaria anguillulae PL171

Class: Cofactor metabolism. Proteins placed by automatic annotation (unreviewed entries).

Other members. Genes: BCR44DRAFT_1444131 (A0A1Y2H9Q2), BCR44DRAFT_67005 (A0A1Y2HJ21)
